Pathway: Amino sugar and nucleotide sugar metabolism - Thermococcus gorgonarius
KEGG pathway tgg00520
Organism: Thermococcus gorgonarius (Prokaryotes > Archaea > Methanobacteriota > Thermococcus)
Projected from a reference pathway through KEGG orthologs, so not all of it need apply to this organism.
Class: Metabolism > Glycan biosynthesis and metabolism

## UDP-GlcNAc biosynthesis, prokaryotes, Fru-6P => UDP-GlcNAc (module M00909, complete in this genome)
1) D-Fructose 6-phosphate => D-Glucosamine 6-phosphate. L-Glutamine + D-Fructose 6-phosphate <=> L-Glutamate + D-Glucosamine 6-phosphate (R00768, EC 2.6.1.16). Catalysed by glutamine---fructose-6-phosphate transaminase (isomerizing): A3K92_05710.
2) D-Glucosamine 6-phosphate <=> alpha-D-Glucosamine 1-phosphate. alpha-D-Glucosamine 1-phosphate <=> D-Glucosamine 6-phosphate (R02060, EC 5.4.2.10). Catalysed by phosphoglucosamine mutase: glmM (A3K92_00165).
3) alpha-D-Glucosamine 1-phosphate => N-Acetyl-alpha-D-glucosamine 1-phosphate. Acetyl-CoA + alpha-D-Glucosamine 1-phosphate <=> CoA + N-Acetyl-alpha-D-glucosamine 1-phosphate (R05332, EC 2.3.1.157). Catalysed by UDP-N-acetylglucosamine diphosphorylase / glucose-1-phosphate thymidylyltransferase / UDP-N-acetylgalactosamine diphosphorylase / glucosamine-1-phosphate N-acetyltransferase / galactosamine-1-phosphate N-acetyltransferase: A3K92_03495.
4) N-Acetyl-alpha-D-glucosamine 1-phosphate => UDP-N-acetyl-alpha-D-glucosamine. UTP + N-Acetyl-alpha-D-glucosamine 1-phosphate <=> Diphosphate + UDP-N-acetyl-alpha-D-glucosamine (R00416, EC 2.7.7.23). Catalysed by UDP-N-acetylglucosamine diphosphorylase / glucose-1-phosphate thymidylyltransferase / UDP-N-acetylgalactosamine diphosphorylase / glucosamine-1-phosphate N-acetyltransferase / galactosamine-1-phosphate N-acetyltransferase: A3K92_03495.

## GDP-Man biosynthesis, Fru-6P => GDP-Man (module M01000, complete in this genome)
1) D-Fructose 6-phosphate <=> D-Mannose 6-phosphate. D-Mannose 6-phosphate <=> D-Fructose 6-phosphate (R00772, EC 5.3.1.8). Catalysed by mannose-1-phosphate guanylyltransferase / mannose-6-phosphate isomerase: cpsB (A3K92_05770).
2) D-Mannose 6-phosphate <=> D-Mannose 1-phosphate (R01818, EC 5.4.2.8). Catalysed by phosphomannomutase / phosphoglucomutase: A3K92_05765.
3) D-Mannose 1-phosphate <=> GDP-mannose. GTP + D-Mannose 1-phosphate <=> Diphosphate + GDP-mannose (R00885, EC 2.7.7.13). Catalysed by mannose-1-phosphate guanylyltransferase: A3K92_05945, A3K92_06105; mannose-1-phosphate guanylyltransferase / mannose-6-phosphate isomerase: cpsB.

## UDP-GalNAc biosynthesis, Fru-6P => UDP-GalNAc (module M01002, partly present)
1) D-Fructose 6-phosphate => D-Glucosamine 6-phosphate. Reaction R00768 (A3K92_05710), as in step 1 of module M00909.
2) D-Glucosamine 6-phosphate <=> D-Galactosamine 6-phosphate. Reaction R12220. No gene is listed for this step.
3) D-Galactosamine 6-phosphate <=> alpha-D-Galactosamine 1-phosphate. Reaction R12221. No gene is listed for this step.
4) alpha-D-Galactosamine 1-phosphate => N-Acetyl-alpha-D-galactosamine 1-phosphate. Acetyl-CoA + alpha-D-Galactosamine 1-phosphate <=> CoA + N-Acetyl-alpha-D-galactosamine 1-phosphate (R12242, EC 2.3.1.276). Catalysed by UDP-N-acetylglucosamine diphosphorylase / glucose-1-phosphate thymidylyltransferase / UDP-N-acetylgalactosamine diphosphorylase / glucosamine-1-phosphate N-acetyltransferase / galactosamine-1-phosphate N-acetyltransferase: A3K92_03495.
5) N-Acetyl-alpha-D-galactosamine 1-phosphate <=> UDP-N-acetyl-D-galactosamine. UTP + N-Acetyl-alpha-D-galactosamine 1-phosphate <=> Diphosphate + UDP-N-acetyl-D-galactosamine (R10183, EC 2.7.7.83). Catalysed by UDP-N-acetylglucosamine diphosphorylase / glucose-1-phosphate thymidylyltransferase / UDP-N-acetylgalactosamine diphosphorylase / glucosamine-1-phosphate N-acetyltransferase / galactosamine-1-phosphate N-acetyltransferase: A3K92_03495.

## Further reactions
alpha-D-Glucose 6-phosphate <=> D-Glucose 1-phosphate. D-Glucose 1-phosphate <=> alpha-D-Glucose 6-phosphate (R00959, EC 5.4.2.2). Catalysed by phosphomannomutase / phosphoglucomutase: A3K92_05765.
UDP-glucose <=> UDP-alpha-D-galactose (R00291, EC 5.1.3.2). Catalysed by UDP-glucose 4-epimerase: A3K92_07400, A3K92_05675.
alpha-D-Glucose 6-phosphate <=> beta-D-Fructose 6-phosphate (R02740, EC 5.3.1.9). Catalysed by glucose-6-phosphate isomerase, archaeal: A3K92_05840.
alpha-D-Glucose 6-phosphate <=> D-Fructose 6-phosphate (R13199, EC 5.3.1.9). Catalysed by glucose-6-phosphate isomerase, archaeal: A3K92_05840.
D-Glucose 1-phosphate => dTDP-glucose. dTTP + D-Glucose 1-phosphate <=> Diphosphate + dTDP-glucose (R02328, EC 2.7.7.24). Catalysed by UDP-N-acetylglucosamine diphosphorylase / glucose-1-phosphate thymidylyltransferase / UDP-N-acetylgalactosamine diphosphorylase / glucosamine-1-phosphate N-acetyltransferase / galactosamine-1-phosphate N-acetyltransferase: A3K92_03495.

## Other genes on the map
A3K92_07370: acetyltransferase [K13018; EC 2.3.1.201]

## Modules complete in this genome
UDP-GlcNAc biosynthesis, prokaryotes, Fru-6P => UDP-GlcNAc (M00909)
GDP-Man biosynthesis, Fru-6P => GDP-Man (M01000)
